Nicotinate and nicotinamide metabolism - Anatilimnocola aquadivae NA78
KEGG pathway aaqd00760
Organism: Anatilimnocola aquadivae NA78
Projected from a reference pathway through KEGG orthologs, so not all of it need apply to this organism.
Only part of this genome's gene assignments is listed here.
Class: Metabolism > Metabolism of cofactors and vitamins

[Reactions]
  Deamino-NAD+ => NAD+. ATP + Deamino-NAD+ + L-Glutamine + H2O <=> AMP + Diphosphate + NAD+ + L-Glutamate (R00257, EC 6.3.5.1). Catalysed by NAD+ synthase (glutamine-hydrolysing): nadE (NA78x_003062).
